Mannose degradation

Organism: Triticum dicoccoides
Source: Plant Reactome R-TDI-1119595; GO: mannose catabolic process (GO:0019309)

Inferred computationally, by protein orthology, from the curated rice pathway; names of forms and residue numbers follow that pathway's proteins.

Parent pathway: Carbohydrate metabolism

Steps in order:

Reaction 1: Mannokinase
Inputs: Man + ATP
Outputs: Man6P + ADP
Location: cytosol
Catalyst: Mannokinase, mannokinase activity (EC 2.7.1.7)
Where:
  Man = D-mannopyranose
  Man6P = D-mannopyranose 6-phosphate(2-)
  Mannokinase = any of Homologues of hexokinase 3 (LOC_OS01G71320), Homologues of HXK10
  Homologues of hexokinase 3 (LOC_OS01G71320) = any of LOC119270411, LOC119278550
  Homologues of HXK10 = any of LOC119306918, LOC119298323
Followed by: step 2
Leads on, in another pathway, to: Conversion of M6P to M1P (in GDP-mannose metabolism); Conversion of F6P to M6P (in GDP-mannose metabolism)

Reaction 2: mannose-6-phosphate->fructose-6-phosphate
Inputs: Man6P
Outputs: Fru(6)P
Location: cytosol
Where:
  Fru(6)P = beta-D-fructofuranose 6-phosphate(2-)
Follows, from another pathway: Conversion of G6P to F6P (in Ascorbate biosynthesis)

Members (4): LOC119270411, LOC119278550, LOC119298323, LOC119306918